23S rRNA modification in Saccharomonospora viridis DSM 43017

Genome GCF_000023865.1 (Actinomycetota); 2 of 12 orthologous groups present.

- RlmN, 23S rRNA A2503 and tRNA A37 adenine C2-methylase RlmN (COG0820; EC 2.1.1.192): SVIR_RS04855 (WP_041322563.1, 373 aa)
  (1) adenosine(2503) in 23S rRNA + 2 reduced [2Fe-2S]-[ferredoxin] + 2 S-adenosyl-L-methionine = 2-methyladenosine(2503) in 23S rRNA + 5'-deoxyadenosine + L-methionine + 2 oxidized [2Fe-2S]-[ferredoxin] + S-adenosyl-L-homocysteine. (2) adenosine(37) in tRNA + 2 reduced [2Fe-2S]-[ferredoxin] + 2 S-adenosyl-L-methionine = 2-methyladenosine(37) in tRNA + 5'-deoxyadenosine + L-methionine + 2 oxidized [2Fe-2S]-[ferredoxin] + S-adenosyl-L-homocysteine
- RluA, 23S rRNA- or tRNA-specific pseudouridine synthase RluA (COG0564; EC 5.4.99.28;EC 5.4.99.29): SVIR_RS13310 (WP_015787020.1, 308 aa)
  uridine(32) in tRNA = pseudouridine(32) in tRNA; uridine(746) in 23S rRNA = pseudouridine(746) in 23S rRNA
Not found in this genome: RlmE (COG0293), RlmF (COG3129), RlmH (COG1576), RlmJ (COG2961), RlmK (COG1092), RlmL (COG0116), RlmM (COG2933), RlhA (COG0826), MrnC (COG1939), YhaM (COG3481)
